MapMan bin: Lipid metabolism > sphingolipid biosynthesis > ketosphinganine reductase (TSC10)
Species: Chenopodium quinoa
Database: MapMan bin assignment (PLAZA 5.0)
Identifier: 5.4.3
Parent bin: Lipid metabolism > sphingolipid biosynthesis

Genes assigned to this bin (2):
- LOC110703806 (3-dehydrosphinganine reductase TSC10A-like)
- AUR62009269
